N-acetylmuramate degradation in Microbacterium oxydans

Class: Amino-sugar metabolism. Proteins placed by automatic annotation (unreviewed entries).

Member: N-acetylmuramic acid 6-phosphate etherase (EC 4.2.1.126). Genes: murQ (RS83_00216, A0A0F0LJI7)
  N-acetyl-D-muramate 6-phosphate + H2O = N-acetyl-D-glucosamine 6-phosphate + (R)-lactate [RHEA:26410]
